A KEGG organism pathway
Organism: Pseudomonas kielensis (Prokaryotes > Bacteria > other Gammaproteobacteria > Pseudomonas)
Projected from a reference pathway through KEGG orthologs, so not all of it need apply to this organism.

Genes:
  alg8 (Q1W70_05475): mannuronan synthase [K19290; EC 2.4.1.33]
  alg8 (Q1W70_21870): mannuronan synthase [K19290; EC 2.4.1.33]
  Q1W70_05480: alginate biosynthesis protein Alg44 [K19291; EC 2.4.1.33]
  Q1W70_21875: alginate biosynthesis protein Alg44 [K19291; EC 2.4.1.33]
  Q1W70_05510: MBOAT family protein [K19294]
  Q1W70_09300: MBOAT family protein [K19294]
  Q1W70_21900: MBOAT family protein [K19294]
  Q1W70_05515: alginate O-acetyltransferase [K19295]
  Q1W70_09290: twin-arginine translocation pathway signal [K19295]
  Q1W70_09295: hypothetical protein [K19295]
  Q1W70_21905: alginate O-acetyltransferase [K19295]
  Q1W70_05520: alginate O-acetyltransferase AlgF [K19296]
  Q1W70_21910: alginate O-acetyltransferase AlgF [K19296]
  Q1W70_05500: alginate O-acetyltransferase [K19293]
  Q1W70_21895: alginate O-acetyltransferase [K19293]
  Q1W70_07735: exopolysaccharide biosynthesis polyprenyl glycosylphosphotransferase [K20997]
  epsC (Q1W70_09045): serine O-acetyltransferase EpsC [K00640; EC 2.3.1.30]
  cysE (Q1W70_15535): serine O-acetyltransferase [K00640; EC 2.3.1.30]

Name of this pathway: Exopolysaccharide biosynthesis - Pseudomonas kielensis
KEGG pathway pkj00543
Class: Metabolism > Glycan biosynthesis and metabolism

Extracellular polysaccharides or exopolysaccharides (EPS) are diverse macromolecules synthesized by microorganisms and secreted into the surrounding environment. Major parts of biofilms for bacterial communities are formed by exopolysaccharides, such as colonic acid, alginate, Psl polysaccharide, poly-N-acetyl-glucosamine and vibrio polysaccharide. Other examples of EPSs include amylovoran and stewartan in plant-pathogenic bacteria, as well as industrially used xanthan.
